A KEGG organism pathway
Organism: Brevibacillus gelatini (Prokaryotes > Bacteria > Bacilli > Brevibacillus)
The steps and any description are KEGG's general ones. This genome's genes are matched to them by orthology.
Only part of this genome's gene assignments is listed here.

Reactions:
* 3-Cyano-L-alanine => gamma-Glutamyl-beta-cyanoalanine. 3-Cyano-L-alanine + L-Glutamate <=> gamma-Glutamyl-beta-cyanoalanine + H2O (R03970, EC 2.3.2.2). Catalysed by gamma-glutamyltranspeptidase / glutathione hydrolase: ggt (AAFJ72_13300), ggt (AAFJ72_20310).
* 3-Aminopropiononitrile => gamma-Glutamyl-beta-aminopropiononitrile. 3-Aminopropiononitrile + L-Glutamate <=> gamma-Glutamyl-beta-aminopropiononitrile + H2O (R03971, EC 2.3.2.2). Catalysed by gamma-glutamyltranspeptidase / glutathione hydrolase: ggt.
* Glycine <=> L-Serine. 5,10-Methylenetetrahydrofolate + Glycine + H2O <=> Tetrahydrofolate + L-Serine (R00945, EC 2.1.2.1). Catalysed by glycine hydroxymethyltransferase: glyA (AAFJ72_19935).

Name of this pathway: Cyanoamino acid metabolism - Brevibacillus gelatini
KEGG pathway bgel00460
Class: Metabolism > Metabolism of other amino acids
